Organism: Digitaria exilis
Source: MapMan bin assignment (PLAZA 5.0)

Methylcytosine-specific glycosylase (8):
Dexi1A01G0014430 Dexi3A01G0022360 Dexi3B01G0023080 Dexi1B01G0013580 Dexi9A01G0017750 Dexi9B01G0017430 Dexi3A01G0027980 Dexi3B01G0028920

Complex (3):
Dexi1A01G0005970, Dexi7A01G0019400, Dexi7B01G0020210

Regulatory factor (2):
Dexi5A01G0019510, Dexi5B01G0019750

MapMan bin: Chromatin organisation > DNA methylation > ROS1-mediated DNA demethylation
Identifier: 12.5.3
Parent bin: Chromatin organisation > DNA methylation
Child terms with annotated genes: Chromatin organisation > DNA methylation > ROS1-mediated DNA demethylation > methylcytosine-specific DNA glycosylase (ROS1) (8); Chromatin organisation > DNA methylation > ROS1-mediated DNA demethylation > ROS1-recruitment complex (3); Chromatin organisation > DNA methylation > ROS1-mediated DNA demethylation > regulatory factor (MEM1) (2)
